One subsystem of AGORA2 Sphingosinicella microcystinivorans B9, a genome-scale metabolic model of Sphingosinicella microcystinivorans B9, version 2.01: 11 reactions and 28 genes.

1. acyl-CoA dehydrogenase (hexanoyl-CoA), EC 1.3.8.1
   H+ + trans-Hex-2-enoyl-CoA + NADH ⇌ Hexanoyl-CoA (n-C6:0CoA) + NAD+  (cytosol)
   Genes: Sphingosinicella_microcystinivorans_B9__.RAST.CDS.3732

2. acetoin dehydrogenase complex, EC 2.3.1.190
   (R)-Acetoin + CoA + NAD+ ⇌ Acetaldehyde + Acetyl-CoA + H+ + NADH  (cytosol)
   Genes: unknown genes and Sphingosinicella_microcystinivorans_B9__.RAST.CDS.194 and Sphingosinicella_microcystinivorans_B9__.RAST.CDS.195

3. (R)-3-Hydroxybutanoate:NAD+ oxidoreductase, EC 1.1.1.30
   (R)-3-hydroxybutyrate + NAD+ ⇌ Acetoacetate + H+ + NADH  (cytosol)
   Genes: Sphingosinicella_microcystinivorans_B9__.RAST.CDS.2840

4. glutaryl-CoA dehydrogenase, EC 1.3.8.6
   FAD + glutaryl-CoA(5-) + H+ → crotonoyl-CoA(4-) + CO2 + FADH2  (cytosol)

5. acyl-CoA dehydrogenase (butanoyl-CoA), EC 1.3.8.1
   crotonoyl-CoA(4-) + H+ + NADH ⇌ Butanoyl-CoA + NAD+  (cytosol)
   Genes: Sphingosinicella_microcystinivorans_B9__.RAST.CDS.3732 or (Sphingosinicella_microcystinivorans_B9__.RAST.CDS.1065 or Sphingosinicella_microcystinivorans_B9__.RAST.CDS.595 or Sphingosinicella_microcystinivorans_B9__.RAST.CDS.127 or Sphingosinicella_microcystinivorans_B9__.RAST.CDS.531 or Sphingosinicella_microcystinivorans_B9__.RAST.CDS.1813 or Sphingosinicella_microcystinivorans_B9__.RAST.CDS.3319 or Sphingosinicella_microcystinivorans_B9__.RAST.CDS.2069 or Sphingosinicella_microcystinivorans_B9__.RAST.CDS.530 or Sphingosinicella_microcystinivorans_B9__.RAST.CDS.1053 or Sphingosinicella_microcystinivorans_B9__.RAST.CDS.1049 or Sphingosinicella_microcystinivorans_B9__.RAST.CDS.126 or Sphingosinicella_microcystinivorans_B9__.RAST.CDS.1718)

6. acyl-CoA dehydrogenase (butanoyl-CoA)
   Butanoyl-CoA + FAD → crotonoyl-CoA(4-) + FADH2  (cytosol)
   Genes: Sphingosinicella_microcystinivorans_B9__.RAST.CDS.2726

7. Hydroxymethylglutaryl-CoA lyase, EC 4.1.3.4
   Hydroxymethylglutaryl-CoA → Acetoacetate + Acetyl-CoA  (cytosol)
   Genes: Sphingosinicella_microcystinivorans_B9__.RAST.CDS.3728 or Sphingosinicella_microcystinivorans_B9__.RAST.CDS.1811 or Sphingosinicella_microcystinivorans_B9__.RAST.CDS.950

8. malate decarboxylating oxidoreductase (decarboxylating), EC 1.1.1.83
   D-Malate + NAD+ → CO2 + NADH + Pyruvate  (cytosol)
   Genes: Sphingosinicella_microcystinivorans_B9__.RAST.CDS.1761 and Sphingosinicella_microcystinivorans_B9__.RAST.CDS.1761

9. acetoacetyl-CoA reductase reversible
   Acetoacetyl-CoA + H+ + NADPH → (S)-3-hydroxybutanoyl-CoA(4-) + NADP+  (cytosol)
   Genes: Sphingosinicella_microcystinivorans_B9__.RAST.CDS.843 or Sphingosinicella_microcystinivorans_B9__.RAST.CDS.2434 or Sphingosinicella_microcystinivorans_B9__.RAST.CDS.3305

10. (S)-3-Hydroxybutanoyl-coa[c] 3-epimerase, EC 5.1.2.3
   (S)-3-hydroxybutanoyl-CoA(4-) ⇌ (R)-3-hydroxybutanoyl-CoA(4-)  (cytosol)
   Genes: Sphingosinicella_microcystinivorans_B9__.RAST.CDS.2764 or Sphingosinicella_microcystinivorans_B9__.RAST.CDS.135 or Sphingosinicella_microcystinivorans_B9__.RAST.CDS.2865

11. succinate-semialdehyde dehydrogenase (NADP), reversible, EC 1.2.1.16
   H2O + NADP+ + Succinic semialdehyde ⇌ 2 H+ + NADPH + Succinate  (cytosol)
   Genes: Sphingosinicella_microcystinivorans_B9__.RAST.CDS.1760

Subsystem: Butanoate metabolism